Calvin cycle

Organism: Corchorus olitorius
Source: Plant Reactome R-COL-1119519; GO: reductive pentose-phosphate cycle (GO:0019253)

Inferred computationally, by protein orthology, from the curated rice pathway; names of forms and residue numbers follow that pathway's proteins.

Parent pathway: Carbohydrate metabolism

Steps (the source gives no order; links and order are inferred where one step's product is used by another):

(1) Sedoheptulose-bisphosphatase
Inputs: H2O + D-sedoheptulose-1,7-bisphosphate
Outputs: Pi + D-sedoheptulose-7-phosphate
Location: plastid stroma
Enzyme or catalyst: A0A1R3I0N1, sedoheptulose-bisphosphatase activity (EC 3.1.3.37)
Where:
  D-sedoheptulose-1,7-bisphosphate = sedoheptulose 1,7-bisphosphate(4-)
  D-sedoheptulose-7-phosphate = sedoheptulose 7-phosphate(2-)
Followed by: step 2

(2) Transketolase
Inputs: D-glyceraldehyde-3-phosphate + D-sedoheptulose-7-phosphate
Outputs: D-ribose-5-phosphate + D-xylulose-5-phosphate
Location: plastid stroma
Enzyme or catalyst: A0A1R3K0M1, transketolase activity (EC 2.2.1.1)
Where:
  D-glyceraldehyde-3-phosphate = glyceraldehyde 3-phosphate
  D-ribose-5-phosphate = aldehydo-D-ribose 5-phosphate
Followed by: step 3

(3) Ribose 5-phosphate epimerase
Inputs: D-ribose-5-phosphate
Outputs: D-ribulose-5-phosphate
Location: plastid stroma
Enzyme or catalyst: Ribose-5-phosphate isomerase, ribose-5-phosphate isomerase activity (EC 5.3.1.6)
Where:
  Ribose-5-phosphate isomerase = any of A0A1R3HU32, A0A1R3JNH8, Homologues of ribose-5-phosphate isomerase A (LOC_OS04G24140.1)
  Homologues of ribose-5-phosphate isomerase A (LOC_OS04G24140.1) = any of A0A1R3IZU7, A0A1R3GDP7
Followed by: step 4

(4) Phosphoribulokinase
Inputs: D-ribulose-5-phosphate + ATP
Outputs: D-ribulose-1,5-bisphosphate + ADP
Location: plastid stroma
Enzyme or catalyst: A0A1R3JF79, phosphoribulokinase activity (EC 2.7.1.19)
Where:
  D-ribulose-1,5-bisphosphate = D-ribose 1,5-bisphosphate
Followed by: step 5

(5) Ribulose-bisphosphate carboxylase
Inputs: D-ribulose-1,5-bisphosphate + CO2 + H2O
Outputs: 3PG + H+
Location: plastid stroma
Enzyme or catalyst: Homologues of ribulose bisphosphate carboxylase small chain (LOC_OS12G17600.1), ribulose-bisphosphate carboxylase activity (EC 4.1.1.39)
Where:
  3PG = 3-phosphonato-D-glycerate(3-)
  Homologues of ribulose bisphosphate carboxylase small chain (LOC_OS12G17600.1) = any of A0A1R3KCD7, A7LIT5, A0A1R3FZH6, A0A1R3FZN2, A0A1R3KCJ2
Followed by: step 6

(6) 1,3-bisphospho-D-glycerate + ADP <=> 3-phosphoglycerate + ATP
Inputs: 3PG + ATP
Outputs: ADP + 1,3-Bisphospho-D-glycerate
Location: plastid stroma
Enzyme or catalyst: Homologues of phosphoglycerate kinase (LOC_Os01g58610), phosphoglycerate kinase activity (EC 2.7.2.3)
Where:
  1,3-Bisphospho-D-glycerate = 3-phosphonato-D-glyceroyl phosphate(4-)
  Homologues of phosphoglycerate kinase (LOC_Os01g58610) = any of A0A1R3ITC5, A0A1R3HTH6
Follows, from another pathway: D-glyceraldehyde 3-phosphate + NAD+ + orthophosphate <=> 1,3-bisphospho-D-glycerate + NADH + H+ [cytosol] (in Cytosolic glycolysis)
Followed by: step 7

(7) Glyceraldehyde-3-phosphate dehydrogenase (NAD(P)) (phosphorylating)
Inputs: 1,3-Bisphospho-D-glycerate + NAD(P)H
Outputs: D-glyceraldehyde-3-phosphate + NAD(P)+ + Pi
Location: plastid stroma
Enzyme or catalyst: A0A1R3JWV6, glyceraldehyde-3-phosphate dehydrogenase (phosphorylating, [NAD(P)+] ) activity (EC 1.2.1.59)
Where:
  NAD(P)H = any of NADH, NADPH
  NAD(P)+ = any of NAD+, NADP+
Follows, from another pathway: 1,3-bisphospho-D-glycerate + ADP <=> 3-phosphoglycerate + ATP [cytosol] (in Cytosolic glycolysis)
Followed by: step 2, step 8, step 9, step 11

(8) D-glyceraldehyde 3-phosphate <=> dihydroxyacetone phosphate
Inputs: D-glyceraldehyde-3-phosphate
Outputs: DHAP
Location: plastid stroma
Enzyme or catalyst: Homologues of triosephosphate isomerase (LOC_OS09G36450.1), triose-phosphate isomerase activity (EC 5.3.1.1)
Where:
  DHAP = glycerone phosphate(2-)
  Homologues of triosephosphate isomerase (LOC_OS09G36450.1) = any of A0A1R3JPR5, A0A1R3JDK2, A0A1R3JDI3, A0A1R3J8Y9
Follows, from another pathway: Fructose 1,6-bisphosphate <=> dihydroxyacetone phosphate + glyceraldehyde 3-phosphate [cytosol] (in Cytosolic glycolysis)
Followed by: step 9

(9) Fructose 1,6-bisphosphate <=> dihydroxyacetone phosphate + glyceraldehyde 3-phosphate
Inputs: DHAP + D-glyceraldehyde-3-phosphate
Outputs: D-Fructose 1,6-bisphosphate
Location: plastid stroma
Enzyme or catalyst: fructose-bisphospate aldolase, fructose-bisphosphate aldolase activity (EC 4.1.2.13)
Where:
  D-Fructose 1,6-bisphosphate = beta-D-fructofuranose 1,6-bisphosphate(4-)
  fructose-bisphospate aldolase = any of A0A1R3KLC7, Homologues of Fructose-bisphosphate aldolase (LOC_Os06g40640)
  Homologues of Fructose-bisphosphate aldolase (LOC_Os06g40640) = any of A0A1R3HCX5, A0A1R3KIP5
Follows, from another pathway: D-glyceraldehyde 3-phosphate + NAD+ + orthophosphate <=> 1,3-bisphospho-D-glycerate + NADH + H+ [cytosol] (in Cytosolic glycolysis)
Followed by: step 10

(10) Fructose-bisphosphatase
Inputs: D-Fructose 1,6-bisphosphate + H2O
Outputs: Fru(6)P + Pi
Location: plastid stroma
Enzyme or catalyst: A0A1R3GZG6, fructose 1,6-bisphosphate 1-phosphatase activity (EC 3.1.3.11)
Where:
  Fru(6)P = D-fructofuranose 6-phosphate(2-)
Follows, from another pathway: Fructose 1,6-bisphosphate <=> dihydroxyacetone phosphate + glyceraldehyde 3-phosphate [cytosol] (in Cytosolic glycolysis)
Followed by: step 11

(11) Transketolase
Inputs: Fru(6)P + D-glyceraldehyde-3-phosphate
Outputs: D-xylulose-5-phosphate + D-erythrose-4-phosphate
Location: plastid stroma
Enzyme or catalyst: A0A1R3K0M1, transketolase activity (EC 2.2.1.1)

Genes (23): A0A1R3FZH6, A0A1R3FZN2, A0A1R3GDP7, A0A1R3GZG6, A0A1R3HCX5, A0A1R3HTH6, A0A1R3HU32, A0A1R3I0N1, A0A1R3ITC5, A0A1R3IZU7, A0A1R3J8Y9, A0A1R3JDI3, A0A1R3JDK2, A0A1R3JF79, A0A1R3JNH8, A0A1R3JPR5, A0A1R3JWV6, A0A1R3K0M1, A0A1R3KCD7, A0A1R3KCJ2, A0A1R3KIP5, A0A1R3KLC7, A7LIT5